Organism: Danio rerio
Source: CellChatDB

Ligand -> receptor pairs (+ joins subunits):
1. uts1 -> crhr1 (secreted signaling; KEGG: mmu04080)
2. ucn3l -> crhr1 (secreted signaling; KEGG: mmu04080)

Ligand-side genes: ucn3l; uts1
Receptor genes: crhr1

Signalling family: UCN signalling